One subsystem of EMBL GEMs Cedecea neteri SSMD04, a genome-scale metabolic model of Cedecea neteri SSMD04: 223 reactions and 23 genes (part 1 of 2).
The model file names no subsystems; reactions are grouped by the subsystem or pathway that their identifiers have in BiGG, VMH, KEGG or MetaCyc, so a group may be only a fragment of its pathway.

1. Acyl-(acyl carrier protein):phosphate acyltransferase (C12:0)
   Dodecanoyl-ACP (n-C12:0ACP) + H+ + Phosphate → Acyl carrier protein + Dodecanoly-phosphate (n-C12:0)  (cytosol)
   Genes: WP_004157115.1 and WP_071842929.1

2. Acyl-phosphate:glycerol-3-phosphate acyltransferase (C12:0)
   Dodecanoly-phosphate (n-C12:0) + Glycerol 3-phosphate → 1-dodecanoyl-sn-glycerol 3-phosphate + H+ + Phosphate  (cytosol)
   Genes: WP_038475880.1

3. 1-tetradecanoyl-sn-glycerol 3-phosphate O-acyltransferase (n-C12:0), EC 2.3.1.51
   1-dodecanoyl-sn-glycerol 3-phosphate + Dodecanoyl-ACP (n-C12:0ACP) → Acyl carrier protein + 1,2-didodecanoyl-sn-glycerol 3-phosphate  (cytosol)
   Genes: WP_038478850.1 or WP_071842936.1

4. CDP-diacylglycerol synthetase (n-C12:0), EC 2.7.7.41
   CTP + H+ + 1,2-didodecanoyl-sn-glycerol 3-phosphate → CDP-1,2-didodecanoylglycerol + Diphosphate  (cytosol)
   Genes: WP_038475443.1

5. CDP-Diacylglycerol pyrophostatase (n-C12:0), EC 3.6.1.26
   CDP-1,2-didodecanoylglycerol + H2O → CMP + 2 H+ + 1,2-didodecanoyl-sn-glycerol 3-phosphate  (cytosol)
   Genes: WP_038475849.1

6. Phosphatidate phosphatase (n-C12:0)
   H2O + 1,2-didodecanoyl-sn-glycerol 3-phosphate → 1,2-Diacyl-sn-glycerol (didodecanoyl, n-C12:0) + Phosphate  (cytosol)
   Genes: WP_038471928.1

7. Diacylglycerol kinase (n-C12:0)
   1,2-Diacyl-sn-glycerol (didodecanoyl, n-C12:0) + ATP → ADP + H+ + 1,2-didodecanoyl-sn-glycerol 3-phosphate  (cytosol)
   Genes: WP_038483017.1

8. Phosphatidylglycerol synthase (n-C12:0), EC 2.7.8.5
   CDP-1,2-didodecanoylglycerol + Glycerol 3-phosphate → CMP + H+ + Phosphatidylglycerophosphate (didodecanoyl, n-C12:0)  (cytosol)
   Genes: WP_038481692.1

9. Phosphatidylglycerol phosphate phosphatase (n-C14:0), EC 3.1.3.27
   H2O + Phosphatidylglycerophosphate (didodecanoyl, n-C12:0) → Phosphatidylglycerol (didodecanoyl, n-C12:0) + Phosphate  (cytosol)
   Genes: WP_038471928.1

10. Phosphatidylserine syntase (n-C12:0), EC 2.7.8.8
   CDP-1,2-didodecanoylglycerol + L-Serine → CMP + H+ + Phosphatidylserine (didodecanoyl, n-C12:0)  (cytosol)
   Genes: WP_038479750.1

11. Phosphatidylserine decarboxylase (n-C12:0), EC 4.1.1.65
   H+ + Phosphatidylserine (didodecanoyl, n-C12:0) → CO2 + Phosphatidylethanolamine (didodecanoyl, n-C12:0)  (cytosol)
   Genes: WP_038476242.1

12. Acylphosphatase (C12:0)
   Dodecanoly-phosphate (n-C12:0) + H2O → Dodecanoate (n-C12:0) + 2 H+ + Phosphate  (cytosol)
   Genes: WP_052048970.1

13. 2-acyl-glycerophospho-ethanolamine acyltransferase (n-C12:0)
   2-Acyl-sn-glycero-3-phosphoethanolamine (n-C12:0) + ATP + Dodecanoate (n-C12:0) → AMP + Phosphatidylethanolamine (didodecanoyl, n-C12:0) + Diphosphate  (cytosol)
   Genes: WP_038479266.1

14. 2-acyl-glycerophospho-glycerol acyltransferase (n-C12:0)
   2-Acyl-sn-glycero-3-phosphoglycerol (n-C12:0) + ATP + Dodecanoate (n-C12:0) → AMP + Phosphatidylglycerol (didodecanoyl, n-C12:0) + Diphosphate  (cytosol)
   Genes: WP_038479266.1

15. Acyl-(acyl carrier protein):phosphate acyltransferase (C14:0)
   H+ + Myristoyl-ACP (n-C14:0ACP) + Phosphate → Acyl carrier protein + Tetradecanoyl-phosphate (n-C14:0)  (cytosol)
   Genes: WP_004157115.1 and WP_071842929.1

16. Acyl-phosphate:glycerol-3-phosphate acyltransferase (C14:0)
   Glycerol 3-phosphate + Tetradecanoyl-phosphate (n-C14:0) → 1-tetradecanoyl-sn-glycerol 3-phosphate + H+ + Phosphate  (cytosol)
   Genes: WP_038475880.1

17. 1-tetradecanoyl-sn-glycerol 3-phosphate O-acyltransferase (n-C14:0), EC 2.3.1.51
   1-tetradecanoyl-sn-glycerol 3-phosphate + Myristoyl-ACP (n-C14:0ACP) → Acyl carrier protein + 1,2-ditetradecanoyl-sn-glycerol 3-phosphate  (cytosol)
   Genes: WP_038478850.1 or WP_071842936.1

18. CDP-diacylglycerol synthetase (n-C14:0), EC 2.7.7.41
   CTP + H+ + 1,2-ditetradecanoyl-sn-glycerol 3-phosphate → CDP-1,2-ditetradecanoylglycerol + Diphosphate  (cytosol)
   Genes: WP_038475443.1

19. CDP-Diacylglycerol pyrophostatase (n-C14:0), EC 3.6.1.26
   CDP-1,2-ditetradecanoylglycerol + H2O → CMP + 2 H+ + 1,2-ditetradecanoyl-sn-glycerol 3-phosphate  (cytosol)
   Genes: WP_038475849.1

20. Phosphatidate phosphatase (n-C14:0)
   H2O + 1,2-ditetradecanoyl-sn-glycerol 3-phosphate → 1,2-Diacyl-sn-glycerol (ditetradecanoyl, n-C14:0) + Phosphate  (cytosol)
   Genes: WP_038471928.1

21. Diacylglycerol kinase (n-C14:0)
   1,2-Diacyl-sn-glycerol (ditetradecanoyl, n-C14:0) + ATP → ADP + H+ + 1,2-ditetradecanoyl-sn-glycerol 3-phosphate  (cytosol)
   Genes: WP_038483017.1

22. Phosphatidylglycerol synthase (n-C14:0)
   CDP-1,2-ditetradecanoylglycerol + Glycerol 3-phosphate → CMP + H+ + Phosphatidylglycerophosphate (ditetradecanoyl, n-C14:0)  (cytosol)
   Genes: WP_038481692.1

23. Phosphatidylglycerol phosphate phosphatase (n-C14:0)
   H2O + Phosphatidylglycerophosphate (ditetradecanoyl, n-C14:0) → Phosphatidylglycerol (ditetradecanoyl, n-C14:0) + Phosphate  (cytosol)
   Genes: WP_038471928.1

24. Phosphatidylserine syntase (n-C14:0)
   CDP-1,2-ditetradecanoylglycerol + L-Serine → CMP + H+ + Phosphatidylserine (ditetradecanoyl, n-C14:0)  (cytosol)
   Genes: WP_038479750.1

25. Phosphatidylserine decarboxylase (n-C14:0)
   H+ + Phosphatidylserine (ditetradecanoyl, n-C14:0) → CO2 + Phosphatidylethanolamine (ditetradecanoyl, n-C14:0)  (cytosol)
   Genes: WP_038476242.1

26. Acylphosphatase (C14:0)
   H2O + Tetradecanoyl-phosphate (n-C14:0) → 2 H+ + Phosphate + Tetradecanoate (n-C14:0)  (cytosol)
   Genes: WP_052048970.1

27. 2-acyl-glycerophospho-ethanolamine acyltransferase (n-C14:0)
   2-Acyl-sn-glycero-3-phosphoethanolamine (n-C14:0) + ATP + Tetradecanoate (n-C14:0) → AMP + Phosphatidylethanolamine (ditetradecanoyl, n-C14:0) + Diphosphate  (cytosol)
   Genes: WP_038479266.1

28. 2-acyl-glycerophospho-glycerol acyltransferase (n-C14:0)
   2-Acyl-sn-glycero-3-phosphoglycerol (n-C14:0) + ATP + Tetradecanoate (n-C14:0) → AMP + Phosphatidylglycerol (ditetradecanoyl, n-C14:0) + Diphosphate  (cytosol)
   Genes: WP_038479266.1

29. Acyl-(acyl carrier protein):phosphate acyltransferase (C14:1)
   H+ + Phosphate + Cis-tetradec-7-enoyl-[acyl-carrier protein] (n-C14:1) → Acyl carrier protein + Tetradecanoyl-phosphate (n-C14:1)  (cytosol)
   Genes: WP_004157115.1 and WP_071842929.1

30. Acyl-phosphate:glycerol-3-phosphate acyltransferase (C14:1)
   Glycerol 3-phosphate + Tetradecanoyl-phosphate (n-C14:1) → 1-tetradec-7-enoyl-sn-glycerol 3-phosphate + H+ + Phosphate  (cytosol)
   Genes: WP_038475880.1

31. 1-tetradec-7-enoyl-sn-glycerol 3-phosphate O-acyltransferase (n-C14:1), EC 2.3.1.51
   1-tetradec-7-enoyl-sn-glycerol 3-phosphate + Cis-tetradec-7-enoyl-[acyl-carrier protein] (n-C14:1) → Acyl carrier protein + 1,2-ditetradec-7-enoyl-sn-glycerol 3-phosphate  (cytosol)
   Genes: WP_038478850.1 or WP_071842936.1

32. CDP-diacylglycerol synthetase (n-C14:1), EC 2.7.7.41
   CTP + H+ + 1,2-ditetradec-7-enoyl-sn-glycerol 3-phosphate → CDP-1,2-ditetradec-7-enoylglycerol + Diphosphate  (cytosol)
   Genes: WP_038475443.1

33. CDP-Diacylglycerol pyrophostatase (n-C14:1), EC 3.6.1.26
   CDP-1,2-ditetradec-7-enoylglycerol + H2O → CMP + 2 H+ + 1,2-ditetradec-7-enoyl-sn-glycerol 3-phosphate  (cytosol)
   Genes: WP_038475849.1

34. Phosphatidate phosphatase (n-C14:1)
   H2O + 1,2-ditetradec-7-enoyl-sn-glycerol 3-phosphate → 1,2-Diacyl-sn-glycerol (ditetradec-7-enoyl, n-C14:1) + Phosphate  (cytosol)
   Genes: WP_038471928.1

35. Diacylglycerol kinase (n-C14:1)
   1,2-Diacyl-sn-glycerol (ditetradec-7-enoyl, n-C14:1) + ATP → ADP + H+ + 1,2-ditetradec-7-enoyl-sn-glycerol 3-phosphate  (cytosol)
   Genes: WP_038483017.1

36. Phosphatidylglycerol synthase (n-C14:1)
   CDP-1,2-ditetradec-7-enoylglycerol + Glycerol 3-phosphate → CMP + H+ + Phosphatidylglycerophosphate (ditetradec-7-enoyl, n-C14:1)  (cytosol)
   Genes: WP_038481692.1

37. Phosphatidylglycerol phosphate phosphatase (n-C14:1)
   H2O + Phosphatidylglycerophosphate (ditetradec-7-enoyl, n-C14:1) → Phosphatidylglycerol (ditetradec-7-enoyl, n-C14:1) + Phosphate  (cytosol)
   Genes: WP_038471928.1

38. Phosphatidylserine syntase (n-C14:1)
   CDP-1,2-ditetradec-7-enoylglycerol + L-Serine → CMP + H+ + Phosphatidylserine (ditetradec-7-enoyl, n-C14:1)  (cytosol)
   Genes: WP_038479750.1

39. Phosphatidylserine decarboxylase (n-C14:1)
   H+ + Phosphatidylserine (ditetradec-7-enoyl, n-C14:1) → CO2 + Phosphatidylethanolamine (ditetradec-7-enoyl, n-C14:1)  (cytosol)
   Genes: WP_038476242.1

40. Acylphosphatase (C14:1)
   H2O + Tetradecanoyl-phosphate (n-C14:1) → 2 H+ + Phosphate + Tetradecenoate (n-C14:1)  (cytosol)
   Genes: WP_052048970.1

41. 2-acyl-glycerophospho-ethanolamine acyltransferase (n-C14:1)
   2-Acyl-sn-glycero-3-phosphoethanolamine (n-C14:1) + ATP + Tetradecenoate (n-C14:1) → AMP + Phosphatidylethanolamine (ditetradec-7-enoyl, n-C14:1) + Diphosphate  (cytosol)
   Genes: WP_038479266.1

42. 2-acyl-glycerophospho-glycerol acyltransferase (n-C14:1)
   2-Acyl-sn-glycero-3-phosphoglycerol (n-C14:1) + ATP + Tetradecenoate (n-C14:1) → AMP + Phosphatidylglycerol (ditetradec-7-enoyl, n-C14:1) + Diphosphate  (cytosol)
   Genes: WP_038479266.1

43. Acyl-(acyl carrier protein):phosphate acyltransferase (C16:0)
   H+ + Palmitoyl-ACP (n-C16:0ACP) + Phosphate → Acyl carrier protein + Hexadecanoyl-phosphate (n-C16:0)  (cytosol)
   Genes: WP_004157115.1 and WP_071842929.1

44. Acyl-phosphate:glycerol-3-phosphate acyltransferase (C16:0)
   Glycerol 3-phosphate + Hexadecanoyl-phosphate (n-C16:0) → 1-hexadecanoyl-sn-glycerol 3-phosphate + H+ + Phosphate  (cytosol)
   Genes: WP_038475880.1

45. 1-hexadecanoyl-sn-glycerol 3-phosphate O-acyltransferase (n-C16:0), EC 2.3.1.51
   1-hexadecanoyl-sn-glycerol 3-phosphate + Palmitoyl-ACP (n-C16:0ACP) → Acyl carrier protein + 1,2-dihexadecanoyl-sn-glycerol 3-phosphate  (cytosol)
   Genes: WP_038478850.1 or WP_071842936.1

46. CDP-diacylglycerol synthetase (n-C16:0), EC 2.7.7.41
   CTP + H+ + 1,2-dihexadecanoyl-sn-glycerol 3-phosphate → CDP-1,2-dihexadecanoylglycerol + Diphosphate  (cytosol)
   Genes: WP_038475443.1

47. CDP-Diacylglycerol pyrophostatase (n-C16:0), EC 3.6.1.26
   CDP-1,2-dihexadecanoylglycerol + H2O → CMP + 2 H+ + 1,2-dihexadecanoyl-sn-glycerol 3-phosphate  (cytosol)
   Genes: WP_038475849.1

48. Phosphatidate phosphatase (n-C16:0), EC 3.1.3.4
   H2O + 1,2-dihexadecanoyl-sn-glycerol 3-phosphate → 1,2-Diacyl-sn-glycerol (dihexadecanoyl, n-C16:0) + Phosphate  (cytosol)
   Genes: WP_038471928.1

49. Diacylglycerol kinase (n-C16:0), EC 2.7.1.107
   1,2-Diacyl-sn-glycerol (dihexadecanoyl, n-C16:0) + ATP → ADP + H+ + 1,2-dihexadecanoyl-sn-glycerol 3-phosphate  (cytosol)
   Genes: WP_038483017.1

50. Phosphatidylglycerol synthase (n-C16:0), EC 2.7.8.5
   CDP-1,2-dihexadecanoylglycerol + Glycerol 3-phosphate → CMP + H+ + Phosphatidylglycerophosphate (dihexadecanoyl, n-C16:0)  (cytosol)
   Genes: WP_038481692.1

51. Phosphatidylglycerol phosphate phosphatase (n-C16:0), EC 3.1.3.27
   H2O + Phosphatidylglycerophosphate (dihexadecanoyl, n-C16:0) → Phosphatidylglycerol (dihexadecanoyl, n-C16:0) + Phosphate  (cytosol)
   Genes: WP_038471928.1

52. Phosphatidylserine syntase (n-C16:0), EC 2.7.8.8
   CDP-1,2-dihexadecanoylglycerol + L-Serine → CMP + H+ + Phosphatidylserine (dihexadecanoyl, n-C16:0)  (cytosol)
   Genes: WP_038479750.1

53. Phosphatidylserine decarboxylase (n-C16:0), EC 4.1.1.65
   H+ + Phosphatidylserine (dihexadecanoyl, n-C16:0) → CO2 + Phosphatidylethanolamine (dihexadecanoyl, n-C16:0)  (cytosol)
   Genes: WP_038476242.1

54. Acylphosphatase (C16:0)
   H2O + Hexadecanoyl-phosphate (n-C16:0) → 2 H+ + Hexadecanoate (n-C16:0) + Phosphate  (cytosol)
   Genes: WP_052048970.1

55. 2-acyl-glycerophospho-ethanolamine acyltransferase (n-C16:0), EC 2.3.1.40
   2-Acyl-sn-glycero-3-phosphoethanolamine (n-C16:0) + ATP + Hexadecanoate (n-C16:0) → AMP + Phosphatidylethanolamine (dihexadecanoyl, n-C16:0) + Diphosphate  (cytosol)
   Genes: WP_038479266.1

56. 2-acyl-glycerophospho-glycerol acyltransferase (n-C16:0)
   2-Acyl-sn-glycero-3-phosphoglycerol (n-C16:0) + ATP + Hexadecanoate (n-C16:0) → AMP + Phosphatidylglycerol (dihexadecanoyl, n-C16:0) + Diphosphate  (cytosol)
   Genes: WP_038479266.1

57. Acyl-(acyl carrier protein):phosphate acyltransferase (C16:1)
   H+ + Cis-hexadec-9-enoyl-[acyl-carrier protein] (n-C16:1) + Phosphate → Acyl carrier protein + Hexadecanoyl-phosphate (n-C16:1)  (cytosol)
   Genes: WP_004157115.1 and WP_071842929.1

58. Acyl-phosphate:glycerol-3-phosphate acyltransferase (C16:1)
   Glycerol 3-phosphate + Hexadecanoyl-phosphate (n-C16:1) → 1-hexadec-9-enoyl-sn-glycerol 3-phosphate + H+ + Phosphate  (cytosol)
   Genes: WP_038475880.1

59. 1-hexadec-7-enoyl-sn-glycerol 3-phosphate O-acyltransferase (n-C16:1), EC 2.3.1.51
   1-hexadec-9-enoyl-sn-glycerol 3-phosphate + Cis-hexadec-9-enoyl-[acyl-carrier protein] (n-C16:1) → Acyl carrier protein + 1,2-dihexadec-9-enoyl-sn-glycerol 3-phosphate  (cytosol)
   Genes: WP_038478850.1 or WP_071842936.1

60. CDP-diacylglycerol synthetase (n-C16:1), EC 2.7.7.41
   CTP + H+ + 1,2-dihexadec-9-enoyl-sn-glycerol 3-phosphate → CDP-1,2-dihexadec-9-enoylglycerol + Diphosphate  (cytosol)
   Genes: WP_038475443.1

61. CDP-Diacylglycerol pyrophostatase (n-C16:1), EC 3.6.1.26
   CDP-1,2-dihexadec-9-enoylglycerol + H2O → CMP + 2 H+ + 1,2-dihexadec-9-enoyl-sn-glycerol 3-phosphate  (cytosol)
   Genes: WP_038475849.1

62. Phosphatidate phosphatase (n-C16:1)
   H2O + 1,2-dihexadec-9-enoyl-sn-glycerol 3-phosphate → 1,2-Diacyl-sn-glycerol (dihexadec-9-enoyl, n-C16:1) + Phosphate  (cytosol)
   Genes: WP_038471928.1

63. Diacylglycerol kinase (n-C16:1)
   1,2-Diacyl-sn-glycerol (dihexadec-9-enoyl, n-C16:1) + ATP → ADP + H+ + 1,2-dihexadec-9-enoyl-sn-glycerol 3-phosphate  (cytosol)
   Genes: WP_038483017.1

64. Phosphatidylglycerol synthase (n-C16:1), EC 2.7.8.5
   CDP-1,2-dihexadec-9-enoylglycerol + Glycerol 3-phosphate → CMP + H+ + Phosphatidylglycerophosphate (dihexadec-9-enoyl, n-C16:1)  (cytosol)
   Genes: WP_038481692.1

65. Phosphatidylglycerol phosphate phosphatase (n-C16:1), EC 3.1.3.27
   H2O + Phosphatidylglycerophosphate (dihexadec-9-enoyl, n-C16:1) → Phosphatidylglycerol (dihexadec-9-enoyl, n-C16:1) + Phosphate  (cytosol)
   Genes: WP_038471928.1

66. Phosphatidylserine syntase (n-C16:1), EC 2.7.8.8
   CDP-1,2-dihexadec-9-enoylglycerol + L-Serine → CMP + H+ + Phosphatidylserine (dihexadec-9-enoyl, n-C16:1)  (cytosol)
   Genes: WP_038479750.1

67. Phosphatidylserine decarboxylase (n-C16:1), EC 4.1.1.65
   H+ + Phosphatidylserine (dihexadec-9-enoyl, n-C16:1) → CO2 + Phosphatidylethanolamine (dihexadec-9enoyl, n-C16:1)  (cytosol)
   Genes: WP_038476242.1

68. Acylphosphatase (C16:1)
   H2O + Hexadecanoyl-phosphate (n-C16:1) → 2 H+ + Hexadecenoate (n-C16:1) + Phosphate  (cytosol)
   Genes: WP_052048970.1

69. 2-acyl-glycerophospho-ethanolamine acyltransferase (n-C16:1)
   2-Acyl-sn-glycero-3-phosphoethanolamine (n-C16:1) + ATP + Hexadecenoate (n-C16:1) → AMP + Phosphatidylethanolamine (dihexadec-9enoyl, n-C16:1) + Diphosphate  (cytosol)
   Genes: WP_038479266.1

70. 2-acyl-glycerophospho-glycerol acyltransferase (n-C16:1)
   2-Acyl-sn-glycero-3-phosphoglycerol (n-C16:1) + ATP + Hexadecenoate (n-C16:1) → AMP + Phosphatidylglycerol (dihexadec-9-enoyl, n-C16:1) + Diphosphate  (cytosol)
   Genes: WP_038479266.1

71. Acyl-(acyl carrier protein):phosphate acyltransferase (C18:0)
   H+ + Octadecanoyl-ACP (n-C18:0ACP) + Phosphate → Acyl carrier protein + Octadecanoyl-phosphate (n-C18:0)  (cytosol)
   Genes: WP_004157115.1 and WP_071842929.1

72. Acyl-phosphate:glycerol-3-phosphate acyltransferase (C18:0)
   Glycerol 3-phosphate + Octadecanoyl-phosphate (n-C18:0) → 1-octadecanoyl-sn-glycerol 3-phosphate + H+ + Phosphate  (cytosol)
   Genes: WP_038475880.1

73. 1-octadecanoyl-sn-glycerol 3-phosphate O-acyltransferase (n-C18:0), EC 2.3.1.51
   1-octadecanoyl-sn-glycerol 3-phosphate + Octadecanoyl-ACP (n-C18:0ACP) → Acyl carrier protein + 1,2-dioctadecanoyl-sn-glycerol 3-phosphate  (cytosol)
   Genes: WP_038478850.1 or WP_071842936.1

74. CDP-diacylglycerol synthetase (n-C18:0), EC 2.7.7.41
   CTP + H+ + 1,2-dioctadecanoyl-sn-glycerol 3-phosphate → CDP-1,2-dioctadecanoylglycerol + Diphosphate  (cytosol)
   Genes: WP_038475443.1

75. CDP-Diacylglycerol pyrophostatase (n-C18:0), EC 3.6.1.26
   CDP-1,2-dioctadecanoylglycerol + H2O → CMP + 2 H+ + 1,2-dioctadecanoyl-sn-glycerol 3-phosphate  (cytosol)
   Genes: WP_038475849.1

76. Phosphatidate phosphatase (n-C18:0)
   H2O + 1,2-dioctadecanoyl-sn-glycerol 3-phosphate → 1,2-Diacyl-sn-glycerol (dioctadecanoyl, n-C18:0) + Phosphate  (cytosol)
   Genes: WP_038471928.1

77. Diacylglycerol kinase (n-C18:0)
   1,2-Diacyl-sn-glycerol (dioctadecanoyl, n-C18:0) + ATP → ADP + H+ + 1,2-dioctadecanoyl-sn-glycerol 3-phosphate  (cytosol)
   Genes: WP_038483017.1

78. Phosphatidylglycerol synthase (n-C18:0), EC 2.7.8.5
   CDP-1,2-dioctadecanoylglycerol + Glycerol 3-phosphate → CMP + H+ + Phosphatidylglycerophosphate (dioctadecanoyl, n-C18:0)  (cytosol)
   Genes: WP_038481692.1

79. Phosphatidylglycerol phosphate phosphatase (n-C18:0), EC 3.1.3.27
   H2O + Phosphatidylglycerophosphate (dioctadecanoyl, n-C18:0) → Phosphatidylglycerol (dioctadecanoyl, n-C18:0) + Phosphate  (cytosol)
   Genes: WP_038471928.1

80. Phosphatidylserine syntase (n-C18:0), EC 2.7.8.8
   CDP-1,2-dioctadecanoylglycerol + L-Serine → CMP + H+ + Phosphatidylserine (dioctadecanoyl, n-C18:0)  (cytosol)
   Genes: WP_038479750.1

81. Phosphatidylserine decarboxylase (n-C18:0), EC 4.1.1.65
   H+ + Phosphatidylserine (dioctadecanoyl, n-C18:0) → CO2 + Phosphatidylethanolamine (dioctadecanoyl, n-C18:0)  (cytosol)
   Genes: WP_038476242.1

82. Acylphosphatase (C18:0)
   H2O + Octadecanoyl-phosphate (n-C18:0) → 2 H+ + Octadecanoate (n-C18:0) + Phosphate  (cytosol)
   Genes: WP_052048970.1

83. 2-acyl-glycerophospho-ethanolamine acyltransferase (n-C18:0), EC 2.3.1.40
   2-Acyl-sn-glycero-3-phosphoethanolamine (n-C18:0) + ATP + Octadecanoate (n-C18:0) → AMP + Phosphatidylethanolamine (dioctadecanoyl, n-C18:0) + Diphosphate  (cytosol)
   Genes: WP_038479266.1

84. 2-acyl-glycerophospho-glycerol acyltransferase (n-C18:0)
   2-Acyl-sn-glycero-3-phosphoglycerol (n-C18:0) + ATP + Octadecanoate (n-C18:0) → AMP + Phosphatidylglycerol (dioctadecanoyl, n-C18:0) + Diphosphate  (cytosol)
   Genes: WP_038479266.1

85. Acyl-(acyl carrier protein):phosphate acyltransferase (C18:1)
   H+ + Cis-octadec-11-enoyl-[acyl-carrier protein] (n-C18:1) + Phosphate → Acyl carrier protein + Octadecanoyl-phosphate (n-C18:1)  (cytosol)
   Genes: WP_004157115.1 and WP_071842929.1

86. Acyl-phosphate:glycerol-3-phosphate acyltransferase (C18:1)
   Glycerol 3-phosphate + Octadecanoyl-phosphate (n-C18:1) → 1-octadec-11-enoyl-sn-glycerol 3-phosphate + H+ + Phosphate  (cytosol)
   Genes: WP_038475880.1

87. 1-octadec-7-enoyl-sn-glycerol 3-phosphate O-acyltransferase (n-C18:1), EC 2.3.1.51
   1-octadec-11-enoyl-sn-glycerol 3-phosphate + Cis-octadec-11-enoyl-[acyl-carrier protein] (n-C18:1) → Acyl carrier protein + 1,2-dioctadec-11-enoyl-sn-glycerol 3-phosphate  (cytosol)
   Genes: WP_038478850.1 or WP_071842936.1

88. CDP-diacylglycerol synthetase (n-C18:1), EC 2.7.7.41
   CTP + H+ + 1,2-dioctadec-11-enoyl-sn-glycerol 3-phosphate → CDP-1,2-dioctadec-11-enoylglycerol + Diphosphate  (cytosol)
   Genes: WP_038475443.1

89. CDP-Diacylglycerol pyrophostatase (n-C18:1), EC 3.6.1.26
   CDP-1,2-dioctadec-11-enoylglycerol + H2O → CMP + 2 H+ + 1,2-dioctadec-11-enoyl-sn-glycerol 3-phosphate  (cytosol)
   Genes: WP_038475849.1

90. Phosphatidate phosphatase (n-C18:1)
   H2O + 1,2-dioctadec-11-enoyl-sn-glycerol 3-phosphate → 1,2-Diacyl-sn-glycerol (dioctadec-11-enoyl, n-C18:1) + Phosphate  (cytosol)
   Genes: WP_038471928.1

91. Diacylglycerol kinase (n-C18:1)
   1,2-Diacyl-sn-glycerol (dioctadec-11-enoyl, n-C18:1) + ATP → ADP + H+ + 1,2-dioctadec-11-enoyl-sn-glycerol 3-phosphate  (cytosol)
   Genes: WP_038483017.1

92. Phosphatidylglycerol synthase (n-C18:1), EC 2.7.8.5
   CDP-1,2-dioctadec-11-enoylglycerol + Glycerol 3-phosphate → CMP + H+ + Phosphatidylglycerophosphate (dioctadec-11-enoyl, n-C18:1)  (cytosol)
   Genes: WP_038481692.1

93. Phosphatidylglycerol phosphate phosphatase (n-C18:1), EC 3.1.3.27
   H2O + Phosphatidylglycerophosphate (dioctadec-11-enoyl, n-C18:1) → Phosphatidylglycerol (dioctadec-11-enoyl, n-C18:1) + Phosphate  (cytosol)
   Genes: WP_038471928.1

94. Phosphatidylserine syntase (n-C18:1), EC 2.7.8.8
   CDP-1,2-dioctadec-11-enoylglycerol + L-Serine → CMP + H+ + Phosphatidylserine (dioctadec-11-enoyl, n-C18:1)  (cytosol)
   Genes: WP_038479750.1

95. Phosphatidylserine decarboxylase (n-C18:1), EC 4.1.1.65
   H+ + Phosphatidylserine (dioctadec-11-enoyl, n-C18:1) → CO2 + Phosphatidylethanolamine (dioctadec-11-enoyl, n-C18:1)  (cytosol)
   Genes: WP_038476242.1

96. Acylphosphatase (C18:1)
   H2O + Octadecanoyl-phosphate (n-C18:1) → 2 H+ + Octadecenoate (n-C18:1) + Phosphate  (cytosol)
   Genes: WP_052048970.1

97. 2-acyl-glycerophospho-ethanolamine acyltransferase (n-C18:1)
   2-Acyl-sn-glycero-3-phosphoethanolamine (n-C18:1) + ATP + Octadecenoate (n-C18:1) → AMP + Phosphatidylethanolamine (dioctadec-11-enoyl, n-C18:1) + Diphosphate  (cytosol)
   Genes: WP_038479266.1

98. 2-acyl-glycerophospho-glycerol acyltransferase (n-C18:1)
   2-Acyl-sn-glycero-3-phosphoglycerol (n-C18:1) + ATP + Octadecenoate (n-C18:1) → AMP + Phosphatidylglycerol (dioctadec-11-enoyl, n-C18:1) + Diphosphate  (cytosol)
   Genes: WP_038479266.1

99. Glycerol-3-phosphate dehydrogenase (NADP), EC 1.1.1.94
   Dihydroxyacetone phosphate + H+ + NADPH → Glycerol 3-phosphate + NADP+  (cytosol)
   Genes: WP_038477101.1

100. Glycerol-3-phosphate acyltransferase (C12:0), EC 2.3.1.15
   Dodecanoyl-ACP (n-C12:0ACP) + Glycerol 3-phosphate → 1-dodecanoyl-sn-glycerol 3-phosphate + Acyl carrier protein  (cytosol)
   Genes: WP_038476701.1 or (WP_004157115.1 and WP_038476701.1)

101. Glycerol-3-phosphate acyltransferase (C14:0), EC 2.3.1.15
   Glycerol 3-phosphate + Myristoyl-ACP (n-C14:0ACP) → 1-tetradecanoyl-sn-glycerol 3-phosphate + Acyl carrier protein  (cytosol)
   Genes: WP_038476701.1 or (WP_004157115.1 and WP_038476701.1)

102. Glycerol-3-phosphate acyltransferase (C14:1), EC 2.3.1.15
   Glycerol 3-phosphate + Cis-tetradec-7-enoyl-[acyl-carrier protein] (n-C14:1) → 1-tetradec-7-enoyl-sn-glycerol 3-phosphate + Acyl carrier protein  (cytosol)
   Genes: WP_038476701.1 or (WP_004157115.1 and WP_038476701.1)

103. Glycerol-3-phosphate acyltransferase (C16:0), EC 2.3.1.15
   Glycerol 3-phosphate + Palmitoyl-ACP (n-C16:0ACP) → 1-hexadecanoyl-sn-glycerol 3-phosphate + Acyl carrier protein  (cytosol)
   Genes: WP_038476701.1 or (WP_004157115.1 and WP_038476701.1)

104. Glycerol-3-phosphate acyltransferase (C16:1), EC 2.3.1.15
   Glycerol 3-phosphate + Cis-hexadec-9-enoyl-[acyl-carrier protein] (n-C16:1) → 1-hexadec-9-enoyl-sn-glycerol 3-phosphate + Acyl carrier protein  (cytosol)
   Genes: WP_038476701.1 or (WP_004157115.1 and WP_038476701.1)

105. Glycerol-3-phosphate acyltransferase (C18:0), EC 2.3.1.15
   Glycerol 3-phosphate + Octadecanoyl-ACP (n-C18:0ACP) → 1-octadecanoyl-sn-glycerol 3-phosphate + Acyl carrier protein  (cytosol)
   Genes: WP_038476701.1 or (WP_004157115.1 and WP_038476701.1)

106. Glycerol-3-phosphate acyltransferase (C18:1), EC 2.3.1.15
   Glycerol 3-phosphate + Cis-octadec-11-enoyl-[acyl-carrier protein] (n-C18:1) → 1-octadec-11-enoyl-sn-glycerol 3-phosphate + Acyl carrier protein  (cytosol)
   Genes: WP_038476701.1 or (WP_004157115.1 and WP_038476701.1)

107. Glycerophosphodiester phosphodiesterase (Glycerophosphocholine), EC 3.1.4.46
   Sn-Glycero-3-phosphocholine + H2O → Choline + Glycerol 3-phosphate + H+  (cytosol)
   Genes: WP_038477947.1 or WP_038480944.1

108. Glycerophosphodiester phosphodiesterase (Glycerophosphocholine), EC 3.1.4.46
   Sn-Glycero-3-phosphocholine + H2O → Choline + Glycerol 3-phosphate + H+  (periplasm)
   Genes: WP_038480944.1

109. Glycerophosphodiester phosphodiesterase (Glycerophosphoserine), EC 3.1.4.46
   Glycerophosphoserine + H2O → Glycerol 3-phosphate + H+ + L-Serine  (cytosol)
   Genes: WP_038477947.1 or WP_038480944.1

110. Glycerophosphodiester phosphodiesterase (Glycerophosphoserine), EC 3.1.4.46
   Glycerophosphoserine + H2O → Glycerol 3-phosphate + H+ + L-Serine  (periplasm)
   Genes: WP_038480944.1

111. Glycerophosphodiester phosphodiesterase (Glycerophosphoinositol), EC 3.1.4.44
   Sn-Glycero-3-phospho-1-inositol + H2O → Glycerol 3-phosphate + H+ + Myo-Inositol  (cytosol)
   Genes: WP_038477947.1 or WP_038480944.1

112. Glycerophosphodiester phosphodiesterase (Glycerophosphoinositol), EC 3.1.4.44
   Sn-Glycero-3-phospho-1-inositol + H2O → Glycerol 3-phosphate + H+ + Myo-Inositol  (periplasm)
   Genes: WP_038480944.1

113. Lysophospholipase L2 (2-acylglycerophosphotidate, n-C12:0), EC 3.1.1.5
   2-dodecanoyl-sn-glycerol 3-phosphate + H2O → Dodecanoate (n-C12:0) + Glycerol 3-phosphate + 2 H+  (cytosol)
   Genes: WP_038483031.1

114. Lysophospholipase L2 (2-acylglycerophosphotidate, n-C14:0), EC 3.1.1.5
   2-tetradecanoyl-sn-glycerol 3-phosphate + H2O → Glycerol 3-phosphate + 2 H+ + Tetradecanoate (n-C14:0)  (cytosol)
   Genes: WP_038483031.1

115. Lysophospholipase L2 (2-acylglycerophosphotidate, n-C14:1), EC 3.1.1.5
   2-tetradec-7-enoyl-sn-glycerol 3-phosphate + H2O → Glycerol 3-phosphate + 2 H+ + Tetradecenoate (n-C14:1)  (cytosol)
   Genes: WP_038483031.1

Subsystem: Glycerophospholipid metabolism